MapMan bin: Solute transport > carrier-mediated transport > MFS superfamily > SP family > monosaccharide transporter (AZT)
Species: Arabidopsis thaliana
Database: MapMan bin assignment (PLAZA 5.0)
Identifier: 24.2.2.1.4
Parent bin: Solute transport > carrier-mediated transport > MFS superfamily > SP family

Genes assigned to this bin (3):
- TMT1 (tonoplast monosaccharide transporter1)
- TMT2 (tonoplast monosaccharide transporter2)
- TMT3 (tonoplast monosaccharide transporter3)
